L-proline degradation into L-glutamate in Pedobacter psychroterrae

Class: Amino-acid degradation. Proteins placed by automatic annotation (unreviewed entries).

Sub-pathway: L-glutamate from L-proline
Step 2 of 2: L-glutamate gamma-semialdehyde dehydrogenase (EC 1.2.1.88). Genes: pruA (EZ437_06935, A0A4R0NRF2)
  L-glutamate 5-semialdehyde + NAD(+) + H2O = L-glutamate + NADH + 2 H(+) [RHEA:30235]
